Pathway: Methane metabolism - Dehalogenimonas formicexedens
KEGG pathway dfo00680
Organism: Dehalogenimonas formicexedens (Prokaryotes > Bacteria > Chloroflexota > Dehalogenimonas)
Genes are placed on KEGG's reference pathway by orthology. The organism may not use every step.
Class: Metabolism > Energy metabolism

Methane is metabolized principally by methanotrophs and methanogens in the global carbon cycle. Methanotrophs consume methane as the only source of carbon, while methanogens produce methane as a metabolic byproduct. Methylotrophs, which are microorganisms that can obtain energy for growth by oxidizing one-carbon compounds, such as methanol and methane, are situated between methanotrophs and methanogens. Methanogens can obtain energy for growth by converting a limited number of substrates to methane under anaerobic conditions. Three types of methanogenic pathways are known: CO2 to methane, methanol to methane, and acetate to methane. Methanogens use 2-mercaptoethanesulfonate (CoM; coenzyme M) as the terminal methyl carrier in methanogenesis and have four enzymes for CoM biosynthesis. Coenzyme B-Coenzyme M heterodisulfide reductase (Hdr), requiring for the final reaction steps of methanogenic pathway, is divided into two types: cytoplasmic HdrABC in most methanogens and membrane-bound HdrED in Methanosarcina species. In methanotrophs and methyltrophs methane is oxidized to form formaldehyde, which is at the diverging point for further oxidation to CO2 for energy source and assimilation for biosynthesis. There are three pathways that convert formaldehyde to C2 or C3 compounds: serine pathway, ribulose monophosphate pathway, and xylulose monophosphate pathway. The first two pathways are found in prokaryotes and the third is found in yeast. As a special case of methylotrophs, various amines can be used as carbon sources in trimethylamine metabolism.

Reactions:
- Glycine => L-Serine. 5,10-Methylenetetrahydrofolate + Glycine + H2O <=> Tetrahydrofolate + L-Serine (R00945, EC 2.1.2.1). Catalysed by glycine hydroxymethyltransferase: glyA (Dform_01543).
- 2-Phospho-D-glycerate <=> Phosphoenolpyruvate. 2-Phospho-D-glycerate <=> Phosphoenolpyruvate + H2O (R00658, EC 4.2.1.11). Catalysed by enolase 1/2/3: eno (Dform_00969).
- Oxaloacetate => (S)-Malate. (S)-Malate + NAD+ <=> Oxaloacetate + NADH + H+ (R00342, EC 1.1.1.37). Catalysed by malate dehydrogenase: mdh (Dform_01254).
- Coenzyme M 7-mercaptoheptanoylthreonine-phosphate heterodisulfide => Coenzyme B + Coenzyme M. Coenzyme B + Coenzyme M + 2 Oxidized ferredoxin <=> Coenzyme M 7-mercaptoheptanoylthreonine-phosphate heterodisulfide + 2 Reduced ferredoxin + 2 H+ (R11931, EC 1.8.7.3). Catalysed by heterodisulfide reductase subunit A2: hdrA (Dform_00893), hdrA (Dform_00920), hdrA (Dform_00941); heterodisulfide reductase subunit B2: hdrB (Dform_00942); heterodisulfide reductase subunit C2: hdrC (Dform_00943).
- Coenzyme M 7-mercaptoheptanoylthreonine-phosphate heterodisulfide => Coenzyme B + Coenzyme M. Coenzyme B + Coenzyme M + 2 Coenzyme F420 + 2 Reduced ferredoxin + 2 H+ <=> Coenzyme M 7-mercaptoheptanoylthreonine-phosphate heterodisulfide + 2 Reduced coenzyme F420 + 2 Oxidized ferredoxin (R11928, EC 1.8.98.4). Catalysed by heterodisulfide reductase subunit A2: hdrA; heterodisulfide reductase subunit B2: hdrB; heterodisulfide reductase subunit C2: hdrC.
- Coenzyme M 7-mercaptoheptanoylthreonine-phosphate heterodisulfide => Coenzyme B + Coenzyme M. Coenzyme B + Coenzyme M + 2 Reduced ferredoxin + 2 H+ <=> Coenzyme M 7-mercaptoheptanoylthreonine-phosphate heterodisulfide + 2 Oxidized ferredoxin + 2 Hydrogen (R11943, EC 1.8.98.5). Catalysed by heterodisulfide reductase subunit A2: hdrA; heterodisulfide reductase subunit B2: hdrB; heterodisulfide reductase subunit C2: hdrC; F420-non-reducing hydrogenase large subunit: mvhA|vhcA (Dform_00937); F420-non-reducing hydrogenase iron-sulfur subunit: mvhD|vhcD (Dform_00940); F420-non-reducing hydrogenase small subunit: mvhG|vhcG (Dform_00938).
- Coenzyme M 7-mercaptoheptanoylthreonine-phosphate heterodisulfide => Coenzyme B + Coenzyme M. Coenzyme B + Coenzyme M + 2 Reduced ferredoxin + 2 CO2 + 2 H+ <=> Coenzyme M 7-mercaptoheptanoylthreonine-phosphate heterodisulfide + 2 Oxidized ferredoxin + 2 Formate (R11944, EC 1.8.98.6). Catalysed by heterodisulfide reductase subunit A2: hdrA; heterodisulfide reductase subunit B2: hdrB; heterodisulfide reductase subunit C2: hdrC; F420-non-reducing hydrogenase iron-sulfur subunit: mvhD|vhcD.
- Acetate <=> Acetyl-CoA. ATP + Acetate + CoA <=> AMP + Diphosphate + Acetyl-CoA (R00235, EC 6.2.1.1). Catalysed by acetyl-CoA synthetase: acs (Dform_01190).
- Acetyl-CoA => 5-Methyl-5,6,7,8-tetrahydromethanopterin. Acetyl-CoA + 5,6,7,8-Tetrahydromethanopterin <=> CoA + 5-Methyl-5,6,7,8-tetrahydromethanopterin + CO (R09096). Catalysed by acetyl-CoA decarbonylase/synthase, CODH/ACS complex subunit delta: cdhD|acsD (Dform_00913); acetyl-CoA decarbonylase/synthase, CODH/ACS complex subunit gamma: cdhE|acsC (Dform_00888), cdhE|acsC (Dform_00915).
- (2R)-3-Sulfolactate => 3-Sulfopyruvate. (2R)-3-Sulfolactate + NAD+ <=> 3-Sulfopyruvate + NADH + H+ (R07136, EC 1.1.1.37). Catalysed by malate dehydrogenase: mdh.
- Glycerone phosphate <=> D-Fructose 1,6-bisphosphate. D-Fructose 1,6-bisphosphate <=> Glycerone phosphate + D-Glyceraldehyde 3-phosphate (R01068, EC 4.1.2.13). Catalysed by fructose 1,6-bisphosphate aldolase/phosphatase: Dform_01193.
- D-Fructose 1,6-bisphosphate => D-Fructose 6-phosphate. D-Fructose 1,6-bisphosphate + H2O <=> D-Fructose 6-phosphate + Orthophosphate (R00762, EC 3.1.3.11). Catalysed by fructose 1,6-bisphosphate aldolase/phosphatase: Dform_01193.
- D-Fructose 6-phosphate => D-Fructose 1,6-bisphosphate. ATP + D-Fructose 6-phosphate <=> ADP + D-Fructose 1,6-bisphosphate (R00756, EC 2.7.1.11). Catalysed by 6-phosphofructokinase 1: pfkA (Dform_01426).
- 3-Phospho-D-glycerate => 3-Phosphonooxypyruvate. 3-Phospho-D-glycerate + NAD+ <=> 3-Phosphonooxypyruvate + NADH + H+ (R01513, EC 1.1.1.95). Catalysed by D-3-phosphoglycerate dehydrogenase / 2-oxoglutarate reductase: serA (Dform_00958).
- CO2 <=> CO. CO + H2O + 2 Oxidized ferredoxin <=> CO2 + 2 Reduced ferredoxin + 2 H+ (R07157, EC 1.2.7.4). Catalysed by anaerobic carbon-monoxide dehydrogenase iron sulfur subunit: Dform_01063.
- CO => Acetyl-CoA. Acetyl-CoA + Tetrahydrosarcinapterin <=> CoA + 5-Methyl-H4SPT + CO (R10219). Catalysed by acetyl-CoA decarbonylase/synthase, CODH/ACS complex subunit delta: cdhD|acsD; acetyl-CoA decarbonylase/synthase, CODH/ACS complex subunit gamma: cdhE|acsC.
- L-Serine => 5,10-Methylenetetrahydromethanopterin. L-Serine + 5,6,7,8-Tetrahydromethanopterin <=> 5,10-Methylenetetrahydromethanopterin + Glycine + H2O (R09099, EC 2.1.2.1). Catalysed by glycine hydroxymethyltransferase: glyA.
- 2-Phospho-D-glycerate <=> 3-Phospho-D-glycerate (R01518, EC 5.4.2.12). Catalysed by 2,3-bisphosphoglycerate-independent phosphoglycerate mutase: apgM (Dform_00032), apgM (Dform_00837).
- Formate => CO2. Formate + NAD+ <=> H+ + CO2 + NADH (R00519, EC 1.17.1.9). Catalysed by formate dehydrogenase major subunit: fdoG|fdfH (Dform_00419).
- Acetyl-CoA => Pyruvate. 2 Reduced ferredoxin + Acetyl-CoA + CO2 + 2 H+ <=> 2 Oxidized ferredoxin + Pyruvate + CoA (R01196, EC 1.2.7.1). Catalysed by pyruvate ferredoxin oxidoreductase alpha subunit: porA (Dform_00780); pyruvate ferredoxin oxidoreductase beta subunit: porB (Dform_00781); pyruvate ferredoxin oxidoreductase delta subunit: porD (Dform_00779); pyruvate ferredoxin oxidoreductase gamma subunit: porG (Dform_00778).
- Pyruvate => Phosphoenolpyruvate. ATP + Pyruvate + H2O <=> AMP + Phosphoenolpyruvate + Orthophosphate (R00199, EC 2.7.9.2). Catalysed by pyruvate, water dikinase: pps|ppsA (Dform_01081).
- Coenzyme F420 => Reduced coenzyme F420. Coenzyme F420 + Hydrogen <=> Reduced coenzyme F420 (R03025, EC 1.12.98.1). Catalysed by coenzyme F420 hydrogenase subunit delta: Dform_00936.
